Atrazine degradation in Siculibacillus lacustris

Class: Xenobiotic degradation. Proteins placed by automatic annotation (unreviewed entries).

Sub-pathway: biuret from cyanurate
Step 1 of 1: cyanuric acid amidohydrolase (EC 3.5.2.15). Genes: EYW49_11380 (A0A4Q9VR50)
  cyanurate + H2O = 1-carboxybiuret + H(+) [RHEA:70363]
